A KEGG organism pathway
Organism: Mycolicibacterium anyangense (Prokaryotes > Bacteria > Actinomycetota > Mycolicibacterium)
The steps and any description are KEGG's general ones. This genome's genes are matched to them by orthology.

## Reaction sequence 1 (genes listed for only part of it)
1. Geranylgeranyl diphosphate => Prephytoene diphosphate. 2 Geranylgeranyl diphosphate <=> Diphosphate + Prephytoene diphosphate (R02065, EC 2.5.1.32). Catalysed by 15-cis-phytoene synthase: MANY_19310.
2. Prephytoene diphosphate => 15-cis-Phytoene. Prephytoene diphosphate <=> Diphosphate + 15-cis-Phytoene (R04218, EC 2.5.1.32). Catalysed by 15-cis-phytoene synthase: MANY_19310.
3. 15-cis-Phytoene => 15,9'-dicis-Phytofluene. Reaction R09653. No gene is listed for this step.
4. 15,9'-dicis-Phytofluene => 9,15,9'-tricis-zeta-Carotene. Reaction R09654. No gene is listed for this step.
5. 9,15,9'-tricis-zeta-Carotene => 9,9'-dicis-zeta-Carotene. Reaction R09655. No gene is listed for this step.
6. 9,9'-dicis-zeta-Carotene => 7,9,9'-tricis-Neurosporene. Reaction R09656. No gene is listed for this step.
7. 7,9,9'-tricis-Neurosporene => 7,9,7',9'-tetracis-Lycopene. Reaction R09658. No gene is listed for this step.
8. 7,9,7',9'-tetracis-Lycopene => Lycopene. Reaction R07512. No gene is listed for this step.
9. From the product of step 2: 15-cis-Phytoene => all-trans-Phytofluene. 15-cis-Phytoene + Acceptor <=> all-trans-Phytofluene + Reduced acceptor (R09692, EC 1.3.99.28, 1.3.99.29, 1.3.99.31). Catalysed by phytoene desaturase: MANY_04780, MANY_19320, MANY_39210.
10. all-trans-Phytofluene => all-trans-zeta-Carotene. all-trans-Phytofluene + Acceptor <=> all-trans-zeta-Carotene + Reduced acceptor (R04787, EC 1.3.99.28, 1.3.99.29, 1.3.99.31). Catalysed by phytoene desaturase: MANY_04780, MANY_19320, MANY_39210.
11. all-trans-zeta-Carotene => all-trans-Neurosporene. all-trans-zeta-Carotene + Reduced acceptor + Oxygen <=> all-trans-Neurosporene + 2 H2O + Acceptor (R04798, EC 1.3.99.26, 1.3.99.28, 1.3.99.31). Catalysed by phytoene desaturase: MANY_04780, MANY_19320, MANY_39210.
12. all-trans-Neurosporene => Lycopene. all-trans-Neurosporene + Reduced acceptor + Oxygen <=> Lycopene + Acceptor + 2 H2O (R04800, EC 1.3.99.26, 1.3.99.31). Catalysed by phytoene desaturase: MANY_04780, MANY_19320, MANY_39210.

## Reaction sequence 2 (genes listed for only part of it)
1. Lycopene <=> gamma-Carotene (R05341, EC 5.5.1.19). Catalysed by lycopene beta-cyclase: lcyB (MANY_40170).
2. gamma-Carotene <=> beta-Carotene (R03824, EC 5.5.1.19). Catalysed by lycopene beta-cyclase: lcyB.
3. beta-Carotene => beta-Cryptoxanthin. Reaction R07558. No gene is listed for this step.
4. beta-Cryptoxanthin => Zeaxanthin. Reaction R07559. No gene is listed for this step.

## Further reactions
  delta-Carotene <=> alpha-Carotene (R06962, EC 5.5.1.19). Catalysed by lycopene beta-cyclase: lcyB.
  Prephytoene diphosphate => 15-cis-Phytoene. Prephytoene diphosphate <=> all-trans-Phytoene + Diphosphate (R07270, EC 2.5.1.32). Catalysed by 15-cis-phytoene synthase: MANY_19310.
  all-trans-Neurosporene <=> beta-Zeacarotene (R04801, EC 5.5.1.19). Catalysed by lycopene beta-cyclase: lcyB.
  beta-Zeacarotene <=> 7,8-Dihydro-beta-carotene (R07856, EC 5.5.1.19). Catalysed by lycopene beta-cyclase: lcyB.
  gamma-Carotene => Chlorobactene. gamma-Carotene + 2 Acceptor <=> Chlorobactene + 2 Reduced acceptor (R07541, EC 1.3.99.39). Catalysed by carotenoid phi-ring synthase / carotenoid chi-ring synthase: MANY_19290.
  beta-Carotene => beta-Isorenieratene. beta-Carotene + 2 Acceptor <=> beta-Isorenieratene + 2 Reduced acceptor (R07857, EC 1.3.99.39). Catalysed by carotenoid phi-ring synthase / carotenoid chi-ring synthase: MANY_19290.
  beta-Isorenieratene => Isorenieratene. beta-Isorenieratene + 2 Acceptor <=> Isorenieratene + 2 Reduced acceptor (R07858, EC 1.3.99.39). Catalysed by carotenoid phi-ring synthase / carotenoid chi-ring synthase: MANY_19290.

Name of this pathway: Carotenoid biosynthesis - Mycolicibacterium anyangense
KEGG pathway many00906
Class: Metabolism > Metabolism of terpenoids and polyketides

## Modules complete in this genome
  Lycopene biosynthesis, geranylgeranyl-PP => lycopene (M00097)
